Pathway: Aminoacyl-tRNA biosynthesis - Campylobacter sputorum
KEGG pathway cspf00970
Organism: Campylobacter sputorum (Prokaryotes > Bacteria > Campylobacterota > Campylobacter)
Projected from a reference pathway through KEGG orthologs, so not all of it need apply to this organism.
Class: Genetic Information Processing > Translation

[Reactions]
L-Tyrosine => L-Tyrosyl-tRNA(Tyr). ATP + L-Tyrosine + tRNA(Tyr) <=> AMP + Diphosphate + L-Tyrosyl-tRNA(Tyr) (R02918, EC 6.1.1.1). Catalysed by tyrosyl-tRNA synthetase: tyrS (CSF_1087).
L-Alanine => L-Alanyl-tRNA. ATP + L-Alanine + tRNA(Ala) <=> AMP + Diphosphate + L-Alanyl-tRNA (R03038, EC 6.1.1.7). Catalysed by alanyl-tRNA synthetase: alaS (CSF_1551).
L-Arginine => L-Arginyl-tRNA(Arg). ATP + L-Arginine + tRNA(Arg) <=> AMP + Diphosphate + L-Arginyl-tRNA(Arg) (R03646, EC 6.1.1.19). Catalysed by arginyl-tRNA synthetase: argS (CSF_0486).
L-Asparaginyl-tRNA(Asn) => L-Aspartyl-tRNA(Asn). L-Asparaginyl-tRNA(Asn) + L-Glutamate + Orthophosphate + ADP <=> L-Aspartyl-tRNA(Asn) + L-Glutamine + ATP + H2O (R04212, EC 6.3.5.6). Catalysed by aspartyl-tRNA(Asn)/glutamyl-tRNA(Gln) amidotransferase subunit A: gatA (CSF_0381); aspartyl-tRNA(Asn)/glutamyl-tRNA(Gln) amidotransferase subunit B: gatB (CSF_0036); aspartyl-tRNA(Asn)/glutamyl-tRNA(Gln) amidotransferase subunit C: gatC (CSF_0654).
L-Cysteine => L-Cysteinyl-tRNA(Cys). ATP + L-Cysteine + tRNA(Cys) <=> AMP + Diphosphate + L-Cysteinyl-tRNA(Cys) (R03650, EC 6.1.1.16). Catalysed by cysteinyl-tRNA synthetase: cysS (CSF_1167).
L-Glutamate => L-Glutamyl-tRNA(Gln). ATP + L-Glutamate + tRNA(Gln) <=> AMP + Diphosphate + L-Glutamyl-tRNA(Gln) (R03651, EC 6.1.1.24). Catalysed by nondiscriminating glutamyl-tRNA synthetase: gltX1 (CSF_0340).
Glutaminyl-tRNA => L-Glutamyl-tRNA(Gln). Glutaminyl-tRNA + L-Glutamate + Orthophosphate + ADP <=> L-Glutamyl-tRNA(Gln) + L-Glutamine + ATP + H2O (R03905, EC 6.3.5.7). Catalysed by aspartyl-tRNA(Asn)/glutamyl-tRNA(Gln) amidotransferase subunit A: gatA; aspartyl-tRNA(Asn)/glutamyl-tRNA(Gln) amidotransferase subunit B: gatB; aspartyl-tRNA(Asn)/glutamyl-tRNA(Gln) amidotransferase subunit C: gatC.
Glycine => Glycyl-tRNA(Gly). ATP + Glycine + tRNA(Gly) <=> AMP + Diphosphate + Glycyl-tRNA(Gly) (R03654, EC 6.1.1.14). Catalysed by glycyl-tRNA synthetase alpha chain: glyQ (CSF_1269); glycyl-tRNA synthetase beta chain: glyS (CSF_1402).
L-Histidine => L-Histidyl-tRNA(His). ATP + L-Histidine + tRNA(His) <=> AMP + Diphosphate + L-Histidyl-tRNA(His) (R03655, EC 6.1.1.21). Catalysed by histidyl-tRNA synthetase: hisZ (CSF_0133), hisS (CSF_1135).
L-Isoleucine => L-Isoleucyl-tRNA(Ile). ATP + L-Isoleucine + tRNA(Ile) <=> AMP + Diphosphate + L-Isoleucyl-tRNA(Ile) (R03656, EC 6.1.1.5). Catalysed by isoleucyl-tRNA synthetase: ileS (CSF_0380).
L-Leucine => L-Leucyl-tRNA. ATP + L-Leucine + tRNA(Leu) <=> AMP + Diphosphate + L-Leucyl-tRNA (R03657, EC 6.1.1.4). Catalysed by leucyl-tRNA synthetase: leuS (CSF_0747).
L-Lysine => L-Lysyl-tRNA. ATP + L-Lysine + tRNA(Lys) <=> AMP + Diphosphate + L-Lysyl-tRNA (R03658, EC 6.1.1.6). Catalysed by lysyl-tRNA synthetase, class II: lysS (CSF_0650).
L-Methionine => L-Methionyl-tRNA. ATP + L-Methionine + tRNA(Met) <=> AMP + Diphosphate + L-Methionyl-tRNA (R03659, EC 6.1.1.10). Catalysed by methionyl-tRNA synthetase: metS (CSF_1217).
L-Methionyl-tRNA + 10-Formyltetrahydrofolate <=> Tetrahydrofolate + N-Formylmethionyl-tRNA (R03940, EC 2.1.2.9). Catalysed by methionyl-tRNA formyltransferase: fmt (CSF_1690).
L-Phenylalanine => L-Phenylalanyl-tRNA(Phe). ATP + L-Phenylalanine + tRNA(Phe) <=> AMP + Diphosphate + L-Phenylalanyl-tRNA(Phe) (R03660, EC 6.1.1.20). Catalysed by phenylalanyl-tRNA synthetase alpha chain: pheS (CSF_0327); phenylalanyl-tRNA synthetase beta chain: pheT (CSF_0328).
L-Proline => L-Prolyl-tRNA(Pro). ATP + L-Proline + tRNA(Pro) <=> AMP + Diphosphate + L-Prolyl-tRNA(Pro) (R03661, EC 6.1.1.15). Catalysed by prolyl-tRNA synthetase: proS (CSF_0769).
L-Serine => L-Seryl-tRNA(Ser). ATP + L-Serine + tRNA(Ser) <=> AMP + Diphosphate + L-Seryl-tRNA(Ser) (R03662, EC 6.1.1.11). Catalysed by seryl-tRNA synthetase: serS (CSF_0176).
L-Threonine => L-Threonyl-tRNA(Thr). ATP + L-Threonine + tRNA(Thr) <=> AMP + Diphosphate + L-Threonyl-tRNA(Thr) (R03663, EC 6.1.1.3). Catalysed by threonyl-tRNA synthetase: thrS (CSF_0358).
L-Tryptophan => L-Tryptophanyl-tRNA(Trp). ATP + L-Tryptophan + tRNA(Trp) <=> AMP + Diphosphate + L-Tryptophanyl-tRNA(Trp) (R03664, EC 6.1.1.2). Catalysed by tryptophanyl-tRNA synthetase: trpS (CSF_0077).
L-Valine => L-Valyl-tRNA(Val). ATP + L-Valine + tRNA(Val) <=> AMP + Diphosphate + L-Valyl-tRNA(Val) (R03665, EC 6.1.1.9). Catalysed by valyl-tRNA synthetase: valS (CSF_0502).
L-Aspartate => L-Aspartyl-tRNA(Asp). tRNA(Asp) + L-Aspartate + ATP <=> L-Aspartyl-tRNA(Asp) + Diphosphate + AMP (R05577, EC 6.1.1.12). Catalysed by aspartyl-tRNA synthetase: aspS (CSF_1428).
L-Glutamate => L-Glutamyl-tRNA(Glu). tRNA(Glu) + L-Glutamate + ATP <=> L-Glutamyl-tRNA(Glu) + Diphosphate + AMP (R05578, EC 6.1.1.17, 6.1.1.24). Catalysed by glutamyl-tRNA synthetase: gltX2 (CSF_0157); nondiscriminating glutamyl-tRNA synthetase: gltX1.
L-Serine => L-Seryl-tRNA(Sec). ATP + L-Serine + tRNA(Sec) <=> AMP + Diphosphate + L-Seryl-tRNA(Sec) (R08218, EC 6.1.1.11). Catalysed by seryl-tRNA synthetase: serS.
L-Seryl-tRNA(Sec) => L-Selenocysteinyl-tRNA(Sec). L-Seryl-tRNA(Sec) + Selenophosphoric acid <=> L-Selenocysteinyl-tRNA(Sec) + Orthophosphate (R08219, EC 2.9.1.1). Catalysed by L-seryl-tRNA(Ser) seleniumtransferase: selA (CSF_1696).

[Other genes on the map]
CSF_0078: tRNA-Ala [K14218]
CSF_0604: tRNA-Ala [K14218]
CSF_0935: tRNA-Ala [K14218]
CSF_1582: tRNA-Ala [K14218]
CSF_1101: tRNA-Arg [K14219]
CSF_1248: tRNA-Arg [K14219]
CSF_1297: tRNA-Arg [K14219]
CSF_1298: tRNA-Arg [K14219]
CSF_0268: tRNA-Asn [K14220]
CSF_0711: tRNA-Asp [K14221]
CSF_1566: tRNA-Asp [K14221]
CSF_1668: tRNA-Cys [K14222]
CSF_1190: tRNA-Gln [K14223]
CSF_1350: tRNA-Gln [K14223]
CSF_0709: tRNA-Glu [K14224]
CSF_1230: tRNA-Glu [K14224]
CSF_1564: tRNA-Glu [K14224]
CSF_0448: tRNA-Gly [K14225]
CSF_1666: tRNA-Gly [K14225]
CSF_1299: tRNA-His [K14226]
CSF_0605: tRNA-Ile [K14227]
CSF_0934: tRNA-Ile [K14227]
CSF_1581: tRNA-Ile [K14227]
CSF_0681: tRNA-Leu [K14228]
CSF_0721: tRNA-Leu [K14228]
CSF_1296: tRNA-Leu [K14228]
CSF_1667: tRNA-Leu [K14228]
CSF_0708: tRNA-Lys [K14229]
CSF_0712: tRNA-Lys [K14229]
CSF_1565: tRNA-Lys [K14229]
CSF_0521: tRNA-Met [K14230]
CSF_0979: tRNA-Met [K14230]
CSF_1349: tRNA-Met [K14230]
CSF_1531: tRNA-Met [K14230]
CSF_1144: tRNA-Phe [K14231]
CSF_1300: tRNA-Pro [K14232]
CSF_0356: tRNA-Ser [K14233]
CSF_1669: tRNA-Ser [K14233]
CSF_1759: tRNA-Ser [K14233]
CSF_0446: tRNA-Thr [K14234]
CSF_0449: tRNA-Thr [K14234]
CSF_0452: tRNA-Trp [K14235]
CSF_0447: tRNA-Tyr [K14236]
CSF_0394: tRNA-Val [K14237]
CSF_0710: tRNA-Val [K14237]
CSF_1567: tRNA-Val [K14237]
selC (CSF_0135): tRNA-Sec [K14238]
